Organism: Hordeum vulgare
Source: MapMan bin assignment (PLAZA 5.0)

Genes assigned to this bin (5):
Horvu_MOREX_1H01G536200, Horvu_MOREX_1H01G536500, Horvu_MOREX_3H01G159000, Horvu_MOREX_1H01G167700, Horvu_MOREX_7H01G526000

MapMan bin: Lipid metabolism > lipid degradation > phospholipase activities > phospholipase D activities > phospholipase D (PLD-alpha)
Identifier: 5.7.2.4.1
Parent bin: Lipid metabolism > lipid degradation > phospholipase activities > phospholipase D activities
